# Aminoacyl-tRNA biosynthesis - Falco peregrinus (peregrine falcon)
KEGG pathway fpg00970
Organism: Falco peregrinus (peregrine falcon) (Eukaryotes > Animals > Birds > Falconiformes)
The steps and any description are KEGG's general ones. This genome's genes are matched to them by orthology.
Class: Genetic Information Processing > Translation

Reactions:
  L-Asparaginyl-tRNA(Asn) => L-Aspartyl-tRNA(Asn). L-Asparaginyl-tRNA(Asn) + L-Glutamate + Orthophosphate + ADP <=> L-Aspartyl-tRNA(Asn) + L-Glutamine + ATP + H2O (R04212, EC 6.3.5.6). Catalysed by aspartyl-tRNA(Asn)/glutamyl-tRNA(Gln) amidotransferase subunit A: QRSL1 (101912771); aspartyl-tRNA(Asn)/glutamyl-tRNA(Gln) amidotransferase subunit B: GATB (101916744); aspartyl-tRNA(Asn)/glutamyl-tRNA(Gln) amidotransferase subunit C: GATC (101912730).
  Glutaminyl-tRNA => L-Glutamyl-tRNA(Gln). Glutaminyl-tRNA + L-Glutamate + Orthophosphate + ADP <=> L-Glutamyl-tRNA(Gln) + L-Glutamine + ATP + H2O (R03905, EC 6.3.5.7). Catalysed by aspartyl-tRNA(Asn)/glutamyl-tRNA(Gln) amidotransferase subunit A: QRSL1; aspartyl-tRNA(Asn)/glutamyl-tRNA(Gln) amidotransferase subunit B: GATB; aspartyl-tRNA(Asn)/glutamyl-tRNA(Gln) amidotransferase subunit C: GATC.
  L-Proline => L-Prolyl-tRNA(Pro). ATP + L-Proline + tRNA(Pro) <=> AMP + Diphosphate + L-Prolyl-tRNA(Pro) (R03661, EC 6.1.1.15). Catalysed by bifunctional glutamyl/prolyl-tRNA synthetase: EPRS1 (101922040).
  L-Glutamate => L-Glutamyl-tRNA(Glu). tRNA(Glu) + L-Glutamate + ATP <=> L-Glutamyl-tRNA(Glu) + Diphosphate + AMP (R05578, EC 6.1.1.17). Catalysed by glutamyl-tRNA synthetase: EARS2 (101912717); bifunctional glutamyl/prolyl-tRNA synthetase: EPRS1.

Other genes on the map:
  tRNA-Ala: tRNA-Ala [K14218]
  tRNA-Arg: tRNA-Arg [K14219]
  tRNA-Asn: tRNA-Asn [K14220]
  tRNA-Asp: tRNA-Asp [K14221]
  tRNA-Cys: tRNA-Cys [K14222]
  tRNA-Gln: tRNA-Gln [K14223]
  tRNA-Glu: tRNA-Glu [K14224]
  tRNA-Gly: tRNA-Gly [K14225]
  tRNA-His: tRNA-His [K14226]
  tRNA-Ile: tRNA-Ile [K14227]
  tRNA-Leu-1: tRNA-Leu [K14228]
  tRNA-Leu-2: tRNA-Leu [K14228]
  tRNA-Lys: tRNA-Lys [K14229]
  tRNA-Met: tRNA-Met [K14230]
  tRNA-Phe: tRNA-Phe [K14231]
  tRNA-Pro: tRNA-Pro [K14232]
  tRNA-Ser-1: tRNA-Ser [K14233]
  tRNA-Ser-2: tRNA-Ser [K14233]
  tRNA-Thr: tRNA-Thr [K14234]
  tRNA-Trp: tRNA-Trp [K14235]
  tRNA-Tyr: tRNA-Tyr [K14236]
  tRNA-Val: tRNA-Val [K14237]
